Chorismate Biosynthesis (SMP0398690)

Organism: Tannerella forsythia
Category: Metabolite Pathway / Metabolic
Propagated by homology from SMP0000836

Description
Chorismate is an intermediate in tyrosine, phenylalanine and tryptophan synthesis and a precursor for folic acid, ubiquinone, enterochelin and menaquinone. Three enzymes catalyze the first step in chorismate biosynthesis. Synthesis may be reduced by feedback inhibition of tyrosine, phenylalanine and tryptophan to the enzymes. The biosynthesis of chorismate starts with D-Erythrose-4-phosphate getting transformed into 3-deoxy-D-arabino-heptulosonate-7-phosphate through a phospho-2-dehydro-3-deoxyheptonate aldolase. This is followed by a 3-dehydroquinate synthase converting the 3-deoxy-D-arabino-heptulosonate-7-phosphate into a 3-dehydroquinate which in turn is conveted to 3-dehydroshikimate through a 3-dehydroquinate dehydratase. At this point 3-dehydroshikimate can be turned into Shikimic acid through 2 different reactions involving Quinate/shikimate dehydrogenase and shikimate dehydrogenase 2. Shikimic acid is phosphorylated by Shikimate kinase 2 into shikimate 3-phosphate. Shikimate 3- phophate and a phosphoenolpyruvic acid are then joined through a 3-phosphoshikimate 1-carboxyvinyltransferase to produce a 5-enoylpyruvyl-shikimate 3-phosphate while releasing a phosphate. This in turn produces our final product Chorismate through a chorismate synthase.

Reactions among these elements
1. 3-deoxy-D-arabino-heptulosonate-7-phosphate => Phosphate + 3-Dehydroquinate; enzyme: 3-dehydroquinate synthase
2. 5-enolpyruvyl-shikimate 3-phosphate => Phosphate + Chorismate; enzyme: chorismate synthase

Compounds and other labels in the diagram
3-Dehydroquinate; 3-dehydroshikimate; 3-deoxy-D-arabino-heptulosonate-7-phosphate; 5-enolpyruvyl-shikimate 3-phosphate; Chorismate; D-Erythrose 4-phosphate; NADP; NADPH; Phosphate; Phosphoenolpyruvic acid; Quinate; shikimate 3-phosphate; Shikimic acid